A KEGG organism pathway
Organism: Leucobacter coleopterorum (Prokaryotes > Bacteria > Actinomycetota > Leucobacter)
The steps and any description are KEGG's general ones. This genome's genes are matched to them by orthology.
Only part of this genome's gene assignments is listed here.

Reaction sequence 1 (genes listed for only part of it)
Step 1: D-Ribulose 5-phosphate + Formaldehyde => D-arabino-Hex-3-ulose 6-phosphate. Reaction R05338.
Step 2: D-arabino-Hex-3-ulose 6-phosphate => D-Fructose 6-phosphate. Reaction R05339.
Step 3: D-Fructose 6-phosphate => D-Fructose 1,6-bisphosphate. ATP + D-Fructose 6-phosphate <=> ADP + D-Fructose 1,6-bisphosphate (R00756, EC 2.7.1.11). Catalysed by ATP-dependent phosphofructokinase / diphosphate-dependent phosphofructokinase: G7066_03880.
Step 4: D-Fructose 1,6-bisphosphate <=> D-Glyceraldehyde 3-phosphate. D-Fructose 1,6-bisphosphate <=> Glycerone phosphate + D-Glyceraldehyde 3-phosphate (R01068, EC 4.1.2.13). Catalysed by fructose-bisphosphate aldolase, class II: fbaA (G7066_12090).

Further reactions
- 2-Phospho-D-glycerate <=> Phosphoenolpyruvate. 2-Phospho-D-glycerate <=> Phosphoenolpyruvate + H2O (R00658, EC 4.2.1.11). Catalysed by enolase 1/2/3: eno (G7066_10365).
- Acetyl phosphate <=> Acetyl-CoA. Acetyl-CoA + Orthophosphate <=> CoA + Acetyl phosphate (R00230, EC 2.3.1.8). Catalysed by phosphate acetyltransferase: pta (G7066_03455).
- Acetate <=> Acetyl-CoA. ATP + Acetate + CoA <=> AMP + Diphosphate + Acetyl-CoA (R00235, EC 6.2.1.1). Catalysed by acetyl-CoA synthetase: acs (G7066_03530).
- D-Fructose 1,6-bisphosphate => D-Fructose 6-phosphate. D-Fructose 1,6-bisphosphate + H2O <=> D-Fructose 6-phosphate + Orthophosphate (R00762, EC 3.1.3.11). Catalysed by fructose-1,6-bisphosphatase II: glpX (G7066_12085).
- O-Phospho-L-serine => L-Serine. O-Phospho-L-serine + H2O <=> L-Serine + Orthophosphate (R00582, EC 3.1.3.3). Catalysed by phosphoserine phosphatase: serB (G7066_06905).
- 2-Phospho-D-glycerate <=> 3-Phospho-D-glycerate (R01518, EC 5.4.2.11). Catalysed by 2,3-bisphosphoglycerate-dependent phosphoglycerate mutase: G7066_12610.
- Formaldehyde => Formate. Formaldehyde + NAD+ + H2O <=> Formate + NADH + H+ (R00604, EC 1.2.1.46). Catalysed by glutathione-independent formaldehyde dehydrogenase: fdhA (G7066_05360).
- S-(Hydroxymethyl)glutathione => S-Formylglutathione. S-(Hydroxymethyl)glutathione + NAD+ <=> S-Formylglutathione + NADH + H+ (R06983, EC 1.1.1.284). Catalysed by S-(hydroxymethyl)glutathione dehydrogenase / alcohol dehydrogenase: G7066_07535.
- 5,6,7,8-Tetrahydromethanopterin + Formaldehyde => 5,10-Methylenetetrahydromethanopterin. 5,6,7,8-Tetrahydromethanopterin + Formaldehyde <=> 5,10-Methylenetetrahydromethanopterin + H2O (R08058, EC 4.2.1.147). Catalysed by 5,6,7,8-tetrahydromethanopterin hydro-lyase: fae (G7066_15115).

The pathway described above: Methane metabolism - Leucobacter coleopterorum
KEGG pathway leb00680
Class: Metabolism > Energy metabolism
